Lanosterol biosynthesis in Aotus nancymaae

Class: Terpene metabolism. Proteins placed by automatic annotation (unreviewed entries).

Sub-pathway: lanosterol from farnesyl diphosphate
Step 1 of 3: squalene synthase (EC 2.5.1.21). Genes: ENSANAG00000022461.1 (A0A2K5CJH6)
  2 (2E,6E)-farnesyl diphosphate + NADPH + H(+) = squalene + 2 diphosphate + NADP(+) [RHEA:32295]
  2 (2E,6E)-farnesyl diphosphate + NADH + H(+) = squalene + 2 diphosphate + NAD(+) [RHEA:32299]
  presqualene diphosphate + NADH + H(+) = squalene + diphosphate + NAD(+) [RHEA:22228]
  2 (2E,6E)-farnesyl diphosphate = presqualene diphosphate + diphosphate [RHEA:22672]
  presqualene diphosphate + NADPH + H(+) = squalene + diphosphate + NADP(+) [RHEA:22232]
Step 1 of 3: squalene synthase (EC 2.5.1.21). Genes: ENSANAG00000022461.1 (A0A2K5CJK4)
  2 (2E,6E)-farnesyl diphosphate + NADH + H(+) = squalene + 2 diphosphate + NAD(+) [RHEA:32299]
  2 (2E,6E)-farnesyl diphosphate + NADPH + H(+) = squalene + 2 diphosphate + NADP(+) [RHEA:32295]
  presqualene diphosphate + NADH + H(+) = squalene + diphosphate + NAD(+) [RHEA:22228]
  2 (2E,6E)-farnesyl diphosphate = presqualene diphosphate + diphosphate [RHEA:22672]
  presqualene diphosphate + NADPH + H(+) = squalene + diphosphate + NADP(+) [RHEA:22232]
Step 2 of 3: squalene monooxygenase (EC 1.14.14.17). Genes: ENSANAG00000032384.1 (A0A2K5E7J3), ENSANAG00000033204.1 (A0A2K5ECJ7)
  squalene + reduced [NADPH--hemoprotein reductase] + O2 = (S)-2,3-epoxysqualene + oxidized [NADPH--hemoprotein reductase] + H2O + H(+) [RHEA:25282]
